AGORA2 Lactobacillus apodemi DSM 16634 JCM 16172: Arginine and proline metabolism
Organism: Lactobacillus apodemi DSM 16634 JCM 16172
7 reactions and 7 genes.
Reactions are grouped by the subsystem they have in other AGORA2 strains.

- 5-Deoxyadenosine + Water -> 5-deoxyribose + Adenine in the cytoplasm. 5-deoxyadenosine nuclosidase, no gene assigned.
- 2-Oxoglutarate + erythro-4-hydroxy-L-glutamate(1-) -> 4-hydroxy-2-oxoglutarate(2-) + L-glutamate in the cytoplasm. L-Erythro-4-Hydroxyglutamate:2-Oxoglutarate Aminotransferase (EC 2.6.1.1), encoded by FC32_RS08110 or FC32_RS01860 or FC32_RS08255. MetaNetX MNXR33771.
- ATP + L-glutamate -> ADP + L-Glutamate 5-phosphate in the cytoplasm. glutamate 5-kinase (EC 2.7.2.11), encoded by FC32_RS01385. MetaNetX MNXR32778.
- L-Glutamate 5-phosphate + proton + Nicotinamide adenine dinucleotide phosphate - reduced <-> L-Glutamate 5-semialdehyde + Nicotinamide adenine dinucleotide phosphate + hydrogenphosphate in the cytoplasm. Glutamate-5-semialdehyde dehydrogenase, reversible (EC 1.2.1.41), encoded by FC32_RS01390. MetaNetX MNXR2454.
- 5-Methylthioadenosine + Water -> 5-Methylthio-D-ribose + Adenine in the cytoplasm. methylthioadenosine nucleosidase (EC 3.2.2.16), encoded by FC32_RS09405 and FC32_RS09405. MetaNetX MNXR3638.
- Nicotinamide adenine dinucleotide phosphate + L-proline <-> 1-Pyrroline-5-carboxylate + 2 proton + Nicotinamide adenine dinucleotide phosphate - reduced in the cytoplasm. L-ProlineNADP+ 5-oxidoreductase (EC 1.5.1.2), encoded by FC32_RS03285. MetaNetX MNXR7299.
- Nicotinamide adenine dinucleotide + L-proline -> 1-Pyrroline-5-carboxylate + 2 proton + Nicotinamide adenine dinucleotide - reduced in the cytoplasm. L-ProlineNAD+ 5-Oxidoreductase (EC 1.5.1.2, 1.5.99.8), encoded by FC32_RS03285. Rhea 14108; KEGG R01248; MetaNetX MNXR102303.

Genes: FC32_RS08110, FC32_RS01860, FC32_RS08255, FC32_RS01390, FC32_RS01385, FC32_RS09405, FC32_RS03285